A KEGG organism pathway
Organism: Gloeobacter kilaueensis (Prokaryotes > Bacteria > Cyanobacteriota > Gloeobacter)
Derived from the reference map by orthology, which does not show that the pathway is active here.

Reaction sequence 1
Step 1: D-Fructose 6-phosphate <=> D-Mannose 6-phosphate. D-Mannose 6-phosphate <=> D-Fructose 6-phosphate (R00772, EC 5.3.1.8). Catalysed by mannose-6-phosphate isomerase: manC (GKIL_0931).
Step 2: D-Mannose 6-phosphate <=> D-Mannose 1-phosphate (R01818, EC 5.4.2.8). Catalysed by mannose-1-phosphate guanylyltransferase / phosphomannomutase: glmM (GKIL_3346).
Step 3: D-Mannose 1-phosphate => GDP-mannose. GTP + D-Mannose 1-phosphate <=> Diphosphate + GDP-mannose (R00885, EC 2.7.7.13). Catalysed by mannose-1-phosphate guanylyltransferase: glgC (GKIL_0281), rfbA (GKIL_0483), glgC (GKIL_2401), glgC (GKIL_3630), glmU (GKIL_1334), glgC (GKIL_3992); mannose-1-phosphate guanylyltransferase / phosphomannomutase: glmM.

Reaction sequence 2
Step 1: GDP-mannose => GDP-4-dehydro-6-deoxy-D-mannose. GDP-mannose <=> GDP-4-dehydro-6-deoxy-D-mannose + H2O (R00888, EC 4.2.1.47). Catalysed by GDPmannose 4,6-dehydratase: gmd (GKIL_0287), GKIL_1945.
Step 2: GDP-4-dehydro-6-deoxy-D-mannose => GDP-L-fucose. GDP-L-fucose + NADP+ <=> GDP-4-dehydro-6-deoxy-D-mannose + NADPH + H+ (R05692, EC 1.1.1.271). Catalysed by GDP-L-fucose synthase: fcl (GKIL_0288).

Further reactions
- D-Fructose => D-Fructose 6-phosphate. ATP + D-Fructose <=> ADP + D-Fructose 6-phosphate (R00760, EC 2.7.1.4). Catalysed by fructokinase: scrK (GKIL_3162), scrK (GKIL_2528).
- D-Fructose 1,6-bisphosphate => D-Fructose 6-phosphate. D-Fructose 1,6-bisphosphate + H2O <=> D-Fructose 6-phosphate + Orthophosphate (R00762, EC 3.1.3.11). Catalysed by fructose-1,6-bisphosphatase I: fbp (GKIL_3444); fructose-1,6-bisphosphatase II / sedoheptulose-1,7-bisphosphatase: glpX (GKIL_2166).
- D-Fructose 1,6-bisphosphate <=> D-Glyceraldehyde 3-phosphate. D-Fructose 1,6-bisphosphate <=> Glycerone phosphate + D-Glyceraldehyde 3-phosphate (R01068, EC 4.1.2.13). Catalysed by fructose-bisphosphate aldolase, class I: fbaB (GKIL_1028); fructose-bisphosphate aldolase, class II: fbaA (GKIL_2128); fructose-bisphosphate aldolase, class I: fbaB (GKIL_4242).
- D-Glyceraldehyde 3-phosphate <=> Glycerone phosphate (R01015, EC 5.3.1.1). Catalysed by triosephosphate isomerase (TIM): tpiA (GKIL_3960).
- D-Fructose 1-phosphate <=> Glycerone phosphate + D-Glyceraldehyde (R02568, EC 4.1.2.13). Catalysed by fructose-bisphosphate aldolase, class I: fbaB; fructose-bisphosphate aldolase, class II: fbaA; fructose-bisphosphate aldolase, class I: fbaB.
- D-Sorbitol <=> D-Fructose. D-Sorbitol + NAD+ <=> D-Fructose + NADH + H+ (R00875, EC 1.1.1.14). Catalysed by L-iditol 2-dehydrogenase: gutB (GKIL_0043), gutB (GKIL_3538).
- D-Allose 6-phosphate <=> D-Allulose 6-phosphate (R09030, EC 5.3.1.6). Catalysed by ribose 5-phosphate isomerase B: rpiB (GKIL_0503), rpiB (GKIL_2366).

Name of this pathway: Fructose and mannose metabolism - Gloeobacter kilaueensis
KEGG pathway glj00051
Class: Metabolism > Carbohydrate metabolism

Modules complete in this genome
- GDP-L-Fuc biosynthesis, GDP-Man => GDP-L-Fuc (M01016)
- GDP-Man biosynthesis, Fru-6P => GDP-Man (M01000)
